Flavobacterium_frigidarium_S26_bc22_testmultiplegenomes (TheMEMOLab/SalmonMicrobialGenomeAtlas_SMGA): Exchange/demand reaction
Organism: Flavobacterium frigidarium
72 reactions.
The model file names no subsystems; reactions are grouped by the subsystem or pathway that their identifiers have in BiGG, VMH, KEGG or MetaCyc, so a group may be only a fragment of its pathway.

- ATP + H2O -> H+ + ADP + Phosphate in the cytosol. DM_atp_c_, no gene assigned.
Boundary reactions, extracellular space, both ways: 1,2-Diacyl-sn-glycerol (dioctadecanoyl, n-C18:0); Adenosylcobalamin; L-Alanine; D-Alanyl-D-alanine; S-Adenosyl-L-methionine; L-Arginine; ARSENOBETAINE C5H11AsO2; L-Asparagine; L-Aspartate; Biotin; Calcium; Cob(I)alamin; Cadmium; Cys Gly; Choline; Chloride; CO2; Co2+; Copper; L-Cysteine; Fe2+; Iron (Fe3+); Folate; D-Glucose; L-Glutamine; L-Glutamate; Glycine; Glycine betaine; Glycerol; H+; Hydrogen; H2O; Mercury charged 2; L-Histidine; L-Isoleucine; Potassium; L-Leucine; L-Lysine; Methanol; L-Methionine; Magnesium; Manganese; Sodium; Nicotinate; Ammonium; NMN; Nitrite; Nitrate; O2; Pb; L-Phenylalanine; Protoheme; Phosphate; pnto_R; Diphosphate; L-Proline; Putrescine; Pyridoxal; Riboflavin; L-Serine; Sulfate; Spermidine; Thiamin; L-Threonine; L-Tryptophan; L-Tyrosine; L-Valine; Xanthosine; D-Xylose; Zinc.
Boundary reactions, cytosol, both ways: Biomass: total.